Purine nucleoside salvage in Dyadobacter luteus

Class: Purine metabolism. Proteins placed by automatic annotation (unreviewed entries).

Other members. Genes: DSL64_05610 (A0A3D8YEV5)
